Organism: Avicennia marina
Source: MapMan bin assignment (PLAZA 5.0)

Genes assigned to this bin (1):
- MSTRG.4897

MapMan bin: RNA processing > organelle machinery > RNA modification > C-to-U RNA editing > PPR-type RNA editing factor activities > RNA editing factor (CRR4)
Identifier: 16.11.3.3.4.56
Parent bin: RNA processing > organelle machinery > RNA modification > C-to-U RNA editing > PPR-type RNA editing factor activities
